L-leucine degradation in Rissa tridactyla

Class: Amino-acid degradation. Proteins placed by automatic annotation (unreviewed entries).

Sub-pathway: (S)-3-hydroxy-3-methylglutaryl-CoA from 3-isovaleryl-CoA
Step 1 of 3: isovaleryl-CoA dehydrogenase (EC 1.3.8.4); short-chain acyl-CoA dehydrogenase (EC 1.3.8.1). Genes: Ivd (RISTRI_R05870, A0A7L3TEQ0)
  3-methylbutanoyl-CoA + oxidized [electron-transfer flavoprotein] + H(+) = 3-methylbut-2-enoyl-CoA + reduced [electron-transfer flavoprotein] [RHEA:12276]
  pentanoyl-CoA + oxidized [electron-transfer flavoprotein] + H(+) = (2E)-pentenoyl-CoA + reduced [electron-transfer flavoprotein] [RHEA:43456]
  butanoyl-CoA + oxidized [electron-transfer flavoprotein] + H(+) = (2E)-butenoyl-CoA + reduced [electron-transfer flavoprotein] [RHEA:24004]
  hexanoyl-CoA + oxidized [electron-transfer flavoprotein] + H(+) = (2E)-hexenoyl-CoA + reduced [electron-transfer flavoprotein] [RHEA:43464]
Step 2 of 3: methylcrotonoyl-CoA carboxylase (EC 6.4.1.4). Genes: Mccc2_0 (RISTRI_R10157, A0A7L3T1N7), Mccc2_1 (RISTRI_R06256, A0A7L3TG36)
  3-methylbut-2-enoyl-CoA + hydrogencarbonate + ATP = 3-methyl-(2E)-glutaconyl-CoA + ADP + phosphate + H(+) [RHEA:13589]
